2754725.3 (emmamglass/ProbioticsAndWomensHealth): Exchange and demand reactions
Organism: Corynebacterium incognitum
45 reactions.

Boundary reactions, extracellular, both ways: Folate; Mg; L-Methionine; Cytidine; L-Proline; Citrulline; Adenosine; L-Tyrosine; L-Cysteine; Na+; L-Phenylalanine; Ca2+; PAN; K+; L-Tryptophan; BIOT; Fe2+; Nicotinamide; Thiamin; Phosphate; Thyminose; L-Histidine; L-Leucine; L-Valine; Mn2+; Co2+; Sulfate; Pyridoxol; Cl-; Riboflavin; H+; H2O; L-Alanine; L-Arginine; L-Asparagine; L-Aspartate; L-Glutamine; L-Glutamate; Glycine; L-Isoleucine; L-Lysine; L-Serine; L-Threonine; D-Glucose.
Boundary reactions, cytosol, leaves the system: Biomass.